# Carbohydrate metabolism > gluconeogenesis > cytosolic fructose-1,6-bisphosphatase

Organism: Glycine max
Source: MapMan bin assignment (MapMan store resource 533)

Genes assigned to this bin (4):
LOC100812684 LOC100807451 LOC100815943 LOC100797157

Identifier: 3.10.3
Parent bin: Carbohydrate metabolism > gluconeogenesis
